Cysteine and methionine metabolism in unclassified Veillonella (metagenomic species pangenome msp_1294)
Subsystem of Gut microbiome atlas model msp_1294, a genome-scale metabolic model of unclassified Veillonella (metagenomic species pangenome msp_1294). It holds 27 reactions.
The model file names no subsystems; reactions are grouped by the subsystem or pathway that their identifiers have in BiGG, VMH, KEGG or MetaCyc, so a group may be only a fragment of its pathway.

1. serine O-acetyltransferase, EC 2.3.1.30
   Acetyl-CoA + L-Serine → CoA + O-Acetyl-L-serine  (cytosol)

2. O3-Acetyl-L-serine acetate-lyase (adding hydrogen sulfide), EC 2.5.1.47, 2.5.1.65, 4.2.99.8
   H2S + O-Acetyl-L-serine → Acetate + H+ + L-Cysteine  (cytosol)

3. O-Acetyl-L-homoserine succinate-lyase (adding cysteine), EC 2.5.1.49, 4.2.99.9
   L-Cysteine + O-Acetyl-L-homoserine ⇌ Acetate + Cystathionine  (cytosol)

4. L-Cysteine L-homocysteine-lyase (deaminating), EC 4.1.99.1, 4.4.1.1, 4.4.1.8
   H2O + L-Cysteine → NH3 + Pyruvate + H2S  (cytosol)

5. L-Cystine Lysteine-lyase (deaminating), EC 4.4.1.1, 4.4.1.8
   H2O + L-Cystine ⇌ NH3 + Pyruvate + Thiocysteine  (cytosol)

6. O-Acetyl-L-homoserine acetate-lyase (adding methanethiol), EC 2.5.1.49, 4.2.99.8, 4.2.99.10
   H2S + O-Acetyl-L-homoserine → Acetate + H+ + Homocysteine  (cytosol)

7. S-Adenosyl-L-homocysteine hydrolase, EC 3.3.1.1
   Adenosine + Homocysteine → H2O + S-Adenosyl-homocysteine  (cytosol)

8. S-Adenosyl-L-homocysteine homocysteinylribohydrolase, EC 3.2.2.9
   H2O + S-Adenosyl-homocysteine ⇌ Adenine + S-Ribosylhomocysteine  (cytosol)

9. 5'-Methylthioadenosine:orthophosphate, EC 2.4.2.28
   Phosphate + H+ + 5-Methylthioadenosine ⇌ Adenine + methylthioribose-1-phosphate  (cytosol)

10. 5-Methylthio-5-deoxy-D-ribose-1-phosphate ketol-isomerase, EC 5.3.1.23
   methylthioribose-1-phosphate ⇌ methylthioribulose-1-phosphate  (cytosol)

11. S-Methyl-5-thio-D-ribulose-1-phosphate hydro-lyase, EC 4.2.1.109
   methylthioribulose-1-phosphate → H2O + 2,3-diketo5-methylthio-1-phosphopentane  (cytosol)

12. S-Adenosyl-L-methionine:L-homocysteine S-methyltransferase, EC 2.1.1.10
   S-Adenosyl-L-methionine + Homocysteine → S-Adenosyl-homocysteine + L-Methionine + H+  (cytosol)

13. ATP:L-methione S-adenosyltransferase, EC 2.5.1.6
   H2O + ATP + L-Methionine ⇌ Phosphate + PPi + S-Adenosyl-L-methionine  (cytosol)

14. S-Adenosyl-L-methionine carboxy-lyase, EC 4.1.1.50
   S-Adenosyl-L-methionine + H+ → CO2 + S-Adenosylmethioninamine  (cytosol)

15. S-Adenosylmethioninamine:putrescine 3-aminopropyltransferase, EC 2.5.1.16
   Putrescine + S-Adenosylmethioninamine → H+ + 5-Methylthioadenosine + Spermidine  (cytosol)

16. 2-keto-4-methylthiobutyrate transamination, EC 2.6.1.5, 2.6.1.57
   L-Glutamate + 4-methylthio 2-oxobutyrate ⇌ 2-Oxoglutarate + L-Methionine  (cytosol)

17. L-Cysteine:2-oxoglutarate aminotransferase, EC 2.6.1.3, 2.6.1.1
   2-Oxoglutarate + L-Cysteine ⇌ L-Glutamate + Mercaptopyruvate  (cytosol)

18. L-Cysteate:2-oxoglutarate aminotransferase, EC 2.6.1.1
   2-Oxoglutarate + L-Cysteate ⇌ L-Glutamate + 3-Sulfopyruvate  (cytosol)

19. 3-Sulfino-L-alanine:2-oxoglutarate aminotransferase, EC 2.6.1.1
   L-Glutamate + 3-Sulfinopyruvate → 2-Oxoglutarate + 3-Sulfinoalanine  (cytosol)

20. (R)-2-hydroxyacid:NAD+ oxidoreductase, EC 1.1.1.272
   NADH + H+ + 3-Sulfopyruvate → NAD + (2R)-3-Sulfolactate  (cytosol)

21. 3-Mercaptolactate:NAD+ oxidoreductase, EC 1.1.1.27
   NADH + H+ + Mercaptopyruvate → NAD + 3-Mercaptolactate  (cytosol)

22. 5-Methyltetrahydrofolate:L-homocysteine S-methyltransferase, EC 2.1.1.13, 2.1.1.14
   5-Methyltetrahydrofolate + Homocysteine → L-Methionine + Tetrahydrofolate  (cytosol)

23. 5-Methyltetrahydropteroyltri-L-glutamate:L-homocysteine, EC 2.1.1.14
   5-Methyltetrahydropteroyltri-L-glutamate + Homocysteine → L-Methionine + Tetrahydropteroyltri-L-glutamate  (cytosol)

24. L-Serine hydro-lyase (deaminating), EC 4.3.1.17
   L-Serine ⇌ H2O + Dehydroalanine  (cytosol)

25. Acetyl-CoA:L-homoserine O-acetyltransferase, EC 2.3.1.31
   Acetyl-CoA + L-Homoserine → CoA + O-Acetyl-L-homoserine  (cytosol)

26. O-Acetyl-L-homoserine acetate-lyase (adding methanethiol), EC 2.5.1.49
   H2S2O3 + O-Acetyl-L-homoserine + trdrd → Acetate + Sulfite + Homocysteine + trdox  (cytosol)

27. Succinyl-CoA:L-homoserine O-succinyltransferase, EC 2.3.1.46
   Succinyl-CoA + L-Homoserine → CoA + O-Succinyl-L-homoserine  (cytosol)